One subsystem of AGORA2 Staphylococcus nepalensis ERR2221195, a genome-scale metabolic model of Staphylococcus nepalensis ERR2221195, version 2.01: 6 reactions and 9 genes.

1. N-acetylglutamate synthase, EC 2.3.1.1
   Acetyl-CoA + L-glutamate -> N-acetyl-L-glutamate(2-) + CoA + H+  (cytosol)
   Genes: ERR2221195.contigs.RAST.CDS.2063

2. Acetylornithine deacetylase, reversible, EC 3.5.1.14, 3.5.1.16
   N(2)-acetyl-L-ornithine + H2O <-> Acetate + Ornithine  (cytosol)
   Genes: ERR2221195.contigs.RAST.CDS.2061 or ERR2221195.contigs.RAST.CDS.1941 or ERR2221195.contigs.RAST.CDS.1922 or ERR2221195.contigs.RAST.CDS.1603

3. ornithine carbamoyltransferase, EC 2.1.3.3
   Carbamoyl phosphate + Ornithine <-> L-citrulline + H+ + phosphate  (cytosol)
   Genes: ERR2221195.contigs.RAST.CDS.2053

4. N-acetyl-g-glutamyl-phosphate reductase, EC 1.2.1.38
   2-acetamido-5-oxopentanoate + NADP+ + phosphate <-> N-acetyl-L-gamma-glutamyl phosphate(3-) + H+ + NADPH  (cytosol)
   Genes: ERR2221195.contigs.RAST.CDS.2064

5. Arginase, EC 3.5.3.1
   L-arginine + H2O -> Ornithine + Urea  (cytosol)
   Genes: ERR2221195.contigs.RAST.CDS.1297 or ERR2221195.contigs.RAST.CDS.477

6. L-Glutamate 5-Semialdehyde Dehydratase (Spontaneous)
   L-Glutamate 5-semialdehyde -> 1-Pyrroline-5-carboxylate + H2O + H+  (cytosol)

Subsystem: Urea cycle